Protein modification > phosphorylation > TKL protein kinase superfamily > MLK protein kinase families
Secale cereale, MapMan bin assignment (PLAZA 5.0)

Identifier: 18.4.1.31
Parent bin: Protein modification > phosphorylation > TKL protein kinase superfamily
Child terms with annotated genes: Protein modification > phosphorylation > TKL protein kinase superfamily > MLK protein kinase families > protein kinase (MLK-I) (3); Protein modification > phosphorylation > TKL protein kinase superfamily > MLK protein kinase families > protein kinase (MLK-II) (2); Protein modification > phosphorylation > TKL protein kinase superfamily > MLK protein kinase families > protein kinase (MLK-PP2C) (1)

Protein modification > phosphorylation > TKL protein kinase superfamily > MLK protein kinase families > protein kinase (MLK-I) (3):
GWHGASIY005430 GWHGASIY005448 GWHGASIY015220

Protein modification > phosphorylation > TKL protein kinase superfamily > MLK protein kinase families > protein kinase (MLK-II) (2):
GWHGASIY036228, GWHGASIY036474

Protein modification > phosphorylation > TKL protein kinase superfamily > MLK protein kinase families > protein kinase (MLK-PP2C) (1):
- GWHGASIY014971
